Organism: Corynebacterium liangguodongii. Proteins placed by automatic annotation (unreviewed entries).

Sub-pathway: UMP from uracil
Step 1 of 1: uracil phosphoribosyltransferase (EC 2.4.2.9). Genes: upp (C3E79_02455, A0A2S0WCJ5)
  UMP + diphosphate = 5-phospho-alpha-D-ribose 1-diphosphate + uracil [RHEA:13017]

Pathway: UMP biosynthesis via salvage pathway (pyrimidine metabolism) in Corynebacterium liangguodongii.
